Organism: Snodgrassella alvi. Proteins placed by automatic annotation (unreviewed entries).

Member: UDP-N-acetylglucosamine diphosphorylase (EC 2.7.7.23); glucosamine-1-phosphate N-acetyltransferase (EC 2.3.1.157). Genes: glmU (BHC54_04020, A0A2N9X7S4)
  N-acetyl-alpha-D-glucosamine 1-phosphate + UTP + H(+) = UDP-N-acetyl-alpha-D-glucosamine + diphosphate [RHEA:13509]
  alpha-D-glucosamine 1-phosphate + acetyl-CoA = N-acetyl-alpha-D-glucosamine 1-phosphate + CoA + H(+) [RHEA:13725]
Member: UDP-3-O-(3-hydroxymyristoyl)glucosamine N-acyltransferase (EC 2.3.1.191). Genes: lpxD (BHC54_00840, A0A2N9X913)
  a UDP-3-O-[(3R)-3-hydroxyacyl]-alpha-D-glucosamine + a (3R)-hydroxyacyl-[ACP] = a UDP-2-N,3-O-bis[(3R)-3-hydroxyacyl]-alpha-D-glucosamine + holo-[ACP] + H(+) [RHEA:53836]
Member: lipid-A-disaccharide synthase (EC 2.4.1.182). Genes: lpxB (BHC54_00110, A0A2N9X9Z0)
  a lipid X + a UDP-2-N,3-O-bis[(3R)-3-hydroxyacyl]-alpha-D-glucosamine = a lipid A disaccharide + UDP + H(+) [RHEA:67828]

Pathway: LPS lipid A biosynthesis (bacterial outer membrane biogenesis) in Snodgrassella alvi.
